A KEGG organism pathway
Organism: Abrus precatorius (Indian licorice) (Eukaryotes > Plants > Eudicots > Pea family)
Derived from the reference map by orthology, which does not show that the pathway is active here.

Reaction sequence 1:
Step 1: L-Aspartate => 4-Phospho-L-aspartate. ATP + L-Aspartate <=> ADP + 4-Phospho-L-aspartate (R00480, EC 2.7.2.4). Catalysed by aspartate kinase: 113861905, 113867259; bifunctional aspartokinase / homoserine dehydrogenase 1: 113849607, 113856677.
Step 2: 4-Phospho-L-aspartate => L-Aspartate 4-semialdehyde. L-Aspartate 4-semialdehyde + Orthophosphate + NADP+ <=> 4-Phospho-L-aspartate + NADPH + H+ (R02291, EC 1.2.1.11). Catalysed by aspartate-semialdehyde dehydrogenase: 113853988.
Step 3: L-Aspartate 4-semialdehyde => (2S,4S)-4-Hydroxy-2,3,4,5-tetrahydrodipicolinate. L-Aspartate 4-semialdehyde + Pyruvate <=> (2S,4S)-4-Hydroxy-2,3,4,5-tetrahydrodipicolinate + H2O (R10147, EC 4.3.3.7). Catalysed by 4-hydroxy-tetrahydrodipicolinate synthase: 113850294, 113872869.
Step 4: (2S,4S)-4-Hydroxy-2,3,4,5-tetrahydrodipicolinate => 2,3,4,5-Tetrahydrodipicolinate. 2,3,4,5-Tetrahydrodipicolinate + NAD+ + H2O <=> (2S,4S)-4-Hydroxy-2,3,4,5-tetrahydrodipicolinate + NADH + H+ (R04198, EC 1.17.1.8). Catalysed by 4-hydroxy-tetrahydrodipicolinate reductase: 113849654. Alternatively: 2,3,4,5-Tetrahydrodipicolinate + NADP+ + H2O <=> (2S,4S)-4-Hydroxy-2,3,4,5-tetrahydrodipicolinate + NADPH + H+ (R04199, EC 1.17.1.8). Catalysed by 4-hydroxy-tetrahydrodipicolinate reductase: 113849654.
Step 5: 2,3,4,5-Tetrahydrodipicolinate <=> LL-2,6-Diaminoheptanedioate. LL-2,6-Diaminoheptanedioate + 2-Oxoglutarate <=> 2,3,4,5-Tetrahydrodipicolinate + L-Glutamate + H2O (R07613, EC 2.6.1.83). Catalysed by LL-diaminopimelate aminotransferase: 113853050, 113857965, 113874347.
Step 6: LL-2,6-Diaminoheptanedioate <=> meso-2,6-Diaminoheptanedioate (R02735, EC 5.1.1.7). Catalysed by diaminopimelate epimerase: 113862895.
Step 7: meso-2,6-Diaminoheptanedioate => L-Lysine. meso-2,6-Diaminoheptanedioate <=> L-Lysine + CO2 (R00451, EC 4.1.1.20). Catalysed by diaminopimelate decarboxylase: 113862971.

Further reactions:
  L-Homoserine <=> L-Aspartate 4-semialdehyde. L-Homoserine + NAD+ <=> L-Aspartate 4-semialdehyde + NADH + H+ (R01773, EC 1.1.1.3). Catalysed by bifunctional aspartokinase / homoserine dehydrogenase 1: 113849607, 113856677.
  L-Homoserine <=> L-Aspartate 4-semialdehyde. L-Homoserine + NADP+ <=> L-Aspartate 4-semialdehyde + NADPH + H+ (R01775, EC 1.1.1.3). Catalysed by bifunctional aspartokinase / homoserine dehydrogenase 1: 113849607, 113856677.

The pathway described above: Lysine biosynthesis - Abrus precatorius (Indian licorice)
KEGG pathway aprc00300
Class: Metabolism > Amino acid metabolism

Modules complete in this genome:
  Lysine biosynthesis, DAP aminotransferase pathway, aspartate => lysine (M00527)
